Pathway: Caprolactam degradation - Paraburkholderia aromaticivorans
KEGG pathway parb00930
Organism: Paraburkholderia aromaticivorans (Prokaryotes > Bacteria > Betaproteobacteria > Paraburkholderia)
Genes are placed on KEGG's reference pathway by orthology. The organism may not use every step.
Class: Metabolism > Xenobiotics biodegradation and metabolism

## Reactions
- epsilon-Caprolactone => 6-Hydroxyhexanoic acid. epsilon-Caprolactone + H2O <=> 6-Hydroxyhexanoic acid (R03751, EC 3.1.1.17, 3.1.1.83). Catalysed by gluconolactonase: CJU94_35380, CJU94_34390, CJU94_26390; epsilon-lactone hydrolase: CJU94_03090.
- 5-Carboxy-2-pentenoyl-CoA => (3S)-3-Hydroxyadipyl-CoA. 5-Carboxy-2-pentenoyl-CoA + H2O <=> (3S)-3-Hydroxyadipyl-CoA (R06942, EC 4.2.1.17). Catalysed by enoyl-CoA hydratase: CJU94_07515.
- Cyclohexane => Cyclohexanol. Cyclohexane + Oxygen + NADH + H+ <=> Cyclohexanol + NAD+ + H2O (R06945, EC 1.14.15.3). Catalysed by alkane 1-monooxygenase: CJU94_23135.
